MapMan bin: RNA processing > pre-mRNA splicing > spliceosome-associated non-snRNP factor activities > splicing factor (SR30/34)
Species: Salvia bowleyana
Database: MapMan bin assignment (PLAZA 5.0)
Identifier: 16.2.6.1
Parent bin: RNA processing > pre-mRNA splicing > spliceosome-associated non-snRNP factor activities

Genes assigned to this bin (1):
- SalBow3G0280
